Predicted complex AFG2B-AIRIM-CINP-TIMD4
Organism: Homo sapiens
Complex Portal accession: CPX-21573

Components:
- TIMD4 (T-cell immunoglobulin and mucin domain-containing protein 4, UniProt Q96H15)
- AFG2B (ATPase family gene 2 protein homolog B, UniProt Q9BVQ7)
- CINP (Cyclin-dependent kinase 2-interacting protein, UniProt Q9BW66)
- AIRIM (AFG2-interacting ribosome maturation factor, UniProt Q9NX04)

hu.MAP: huMAP3_15243.1
Evidence: machine learning method evidence used in automatic assertion (ECO:0008004)